Cobalamin transport and metabolism - Chryseobacterium piperi
KEGG pathway cpip04980
Organism: Chryseobacterium piperi (Prokaryotes > Bacteria > Bacteroidota > Chryseobacterium)
Projected from a reference pathway through KEGG orthologs, so not all of it need apply to this organism.
Class: Organismal Systems > Digestive system

[Interactions and regulation (reference wiring, genes placed by orthology)]
- CJF12_19290 [MMAB] activates Cob(II)alamin by binding.
- Cobamide coenzyme activates CJF12_03150 [MUT]/CJF12_15340 [MUT].
- Cobamide coenzyme binds CJF12_15365 [MMAA].
- CJF12_15365 [MMAA] binds CJF12_03150 [MUT]/CJF12_15340 [MUT].

[Genes]
- CJF12_19290: ATP:cob(I)alamin adenosyltransferase [K00798; EC 2.5.1.17]
- CJF12_15365: methylmalonyl Co-A mutase-associated GTPase MeaB [K07588; EC 3.6.5.-]
- CJF12_03150: methylmalonyl-CoA mutase [K01847; EC 5.4.99.2]
- CJF12_15340: methylmalonyl-CoA mutase [K01847; EC 5.4.99.2]
- metH (CJF12_11845): methionine synthase [K00548; EC 2.1.1.13]
- CJF12_11855: 5-methyltetrahydrofolate--homocysteine methyltransferase [K00548; EC 2.1.1.13]
